A KEGG organism pathway
Organism: Actinokineospora auranticolor (Prokaryotes > Bacteria > Actinomycetota > Actinokineospora)
Derived from the reference map by orthology, which does not show that the pathway is active here.
Only part of this genome's gene assignments is listed here.

Reaction sequence 1
(1) Pyruvate + Thiamin diphosphate => 2-(alpha-Hydroxyethyl)thiamine diphosphate. Pyruvate + Thiamin diphosphate <=> 2-(alpha-Hydroxyethyl)thiamine diphosphate + CO2 (R00014, EC 1.2.4.1). Catalysed by pyruvate dehydrogenase E1 component: aceE (V5P93_001570).
(2) 2-(alpha-Hydroxyethyl)thiamine diphosphate + Enzyme N6-(lipoyl)lysine <=> [Dihydrolipoyllysine-residue acetyltransferase] S-acetyldihydrolipoyllysine + Thiamin diphosphate (R03270, EC 1.2.4.1). Catalysed by pyruvate dehydrogenase E1 component: aceE.
(3) [Dihydrolipoyllysine-residue acetyltransferase] S-acetyldihydrolipoyllysine <=> Acetyl-CoA + Enzyme N6-(dihydrolipoyl)lysine. Acetyl-CoA + Enzyme N6-(dihydrolipoyl)lysine <=> CoA + [Dihydrolipoyllysine-residue acetyltransferase] S-acetyldihydrolipoyllysine (R02569, EC 2.3.1.12). Catalysed by pyruvate dehydrogenase E2 component (dihydrolipoyllysine-residue acetyltransferase): sucB (V5P93_001596).
- Alternative to steps 1-3: Pyruvate => Acetyl-CoA. Pyruvate + CoA + NAD+ <=> Acetyl-CoA + CO2 + NADH + H+ (R00209, EC 1.2.1.104). Catalysed by pyruvate dehydrogenase E1 component: aceE; dihydrolipoyl dehydrogenase: lpdA (V5P93_001595), lpdA (V5P93_005267); pyruvate dehydrogenase E2 component (dihydrolipoyllysine-residue acetyltransferase): sucB. Alternatively: 2 Reduced ferredoxin + Acetyl-CoA + CO2 + 2 H+ <=> 2 Oxidized ferredoxin + Pyruvate + CoA (R01196, EC 1.2.7.11). Catalysed by 2-oxoglutarate/2-oxoacid ferredoxin oxidoreductase subunit alpha: V5P93_006881; 2-oxoglutarate/2-oxoacid ferredoxin oxidoreductase subunit beta: V5P93_006882.
(4) Enzyme N6-(dihydrolipoyl)lysine <=> Enzyme N6-(lipoyl)lysine. Enzyme N6-(dihydrolipoyl)lysine + NAD+ <=> Enzyme N6-(lipoyl)lysine + NADH + H+ (R07618, EC 1.8.1.4). Catalysed by dihydrolipoyl dehydrogenase: lpdA.

Further reactions
- Phosphoenolpyruvate => Pyruvate. ATP + Pyruvate <=> ADP + Phosphoenolpyruvate (R00200, EC 2.7.1.40). Catalysed by pyruvate kinase: pyk (V5P93_005339).
- Acetyl phosphate => Acetate. Acetyl phosphate + H2O <=> Acetate + Orthophosphate (R00317, EC 3.6.1.7). Catalysed by acylphosphatase: V5P93_001771.
- Acetate <=> Acetyl adenylate. ATP + Acetate <=> Diphosphate + Acetyl adenylate (R00316, EC 6.2.1.1). Catalysed by acetyl-CoA synthetase: acs (V5P93_000311).
- Acetyl adenylate <=> Acetyl-CoA. Acetyl adenylate + CoA <=> AMP + Acetyl-CoA (R00236, EC 6.2.1.1). Catalysed by acetyl-CoA synthetase: acs.
- Acetyl-CoA => Acetoacetyl-CoA. 2 Acetyl-CoA <=> CoA + Acetoacetyl-CoA (R00238, EC 2.3.1.9). Catalysed by acetyl-CoA C-acetyltransferase: V5P93_000836, V5P93_005480, V5P93_005882, V5P93_007339.
- Acetyl-CoA => Malonyl-CoA. ATP + Acetyl-CoA + HCO3- <=> ADP + Orthophosphate + Malonyl-CoA (R00742, EC 6.4.1.2). Catalysed by acetyl-CoA carboxylase, biotin carboxylase subunit: accC (V5P93_006300).
- Phosphoenolpyruvate => Pyruvate. Nucleoside triphosphate + Pyruvate <=> NDP + Phosphoenolpyruvate (R02320, EC 2.7.1.40). Catalysed by pyruvate kinase: pyk.
- Acetaldehyde <=> Acetate. Acetaldehyde + NAD+ + H2O <=> Acetate + NADH + H+ (R00710, EC 1.2.1.3). Catalysed by aldehyde dehydrogenase (NAD+): V5P93_001394.

The pathway described above: Pyruvate metabolism - Actinokineospora auranticolor
KEGG pathway aaur00620
Class: Metabolism > Carbohydrate metabolism

Modules complete in this genome
- Pyruvate oxidation, pyruvate => acetyl-CoA (M00307)
